A KEGG organism pathway
Organism: Pandoraea sputorum (Prokaryotes > Bacteria > Betaproteobacteria > Pandoraea)
The steps and any description are KEGG's general ones. This genome's genes are matched to them by orthology.
Only part of this genome's gene assignments is listed here.

Genes:
  NA29_13360: polyribonucleotide nucleotidyltransferase [K00962; EC 2.7.7.8]
  NA29_08850: crossover junction endodeoxyribonuclease RuvC [K01159; EC 3.1.21.10]
  NA29_17710: replicative DNA helicase [K02314; EC 5.6.2.3]
  NA29_12195: DNA primase [K02316; EC 2.7.7.101]
  NA29_12125: DNA polymerase I [K02335; EC 2.7.7.7]
  NA29_23645: DNA polymerase III subunit alpha [K02337; EC 2.7.7.7]
  NA29_04330: DNA polymerase III subunit beta [K02338; EC 2.7.7.7]
  NA29_22060: DNA polymerase III subunit chi [K02339; EC 2.7.7.7]
  NA29_00980: DNA polymerase III subunit delta [K02340; EC 2.7.7.7]
  NA29_14700: DNA polymerase III subunit delta' [K02341; EC 2.7.7.7]
  NA29_09515: ethanolamine utilization protein [K02342; EC 2.7.7.7]
  NA29_11285: DNA polymerase III subunit epsilon [K02342; EC 2.7.7.7]
  NA29_18700: DNA polymerase III subunit gamma/tau [K02343; EC 2.7.7.7]
  NA29_17725: primosomal replication protein N [K02686]
  NA29_07285: single-stranded DNA-binding protein [K03111]
  NA29_05005: DNA topoisomerase III [K03169; EC 5.6.2.1]
  NA29_07600: holliday junction DNA helicase RuvA [K03550]
  NA29_08845: holliday junction DNA helicase RuvB [K03551; EC 5.6.2.4]
  NA29_00635: recombination protein RecA [K03553]
  NA29_00630: regulatory protein [K03565]
  NA29_23710: exodeoxyribonuclease V alpha subunit [K03581; EC 3.1.11.5]
  NA29_23715: exodeoxyribonuclease V beta subunit [K03582; EC 3.1.11.5]
  NA29_23720: exodeoxyribonuclease V gamma subunit [K03583; EC 3.1.11.5]
  NA29_24985: DNA repair protein RecO (recombination protein O) [K03584]
  NA29_24490: DNA repair protein RecN (Recombination protein N) [K03631]
  NA29_23630: ATP-dependent DNA helicase RecQ [K03654; EC 5.6.2.4]
  NA29_09115: ATP-dependent DNA helicase RecG [K03655; EC 5.6.2.4]
  NA29_03505: primosomal protein N' (replication factor Y) (superfamily II helicase) [K04066; EC 5.6.2.4]
  NA29_18690: recombination protein RecR [K06187]
  NA29_19400: single-stranded-DNA-specific exonuclease [K07462; EC 3.1.-.-]

This pathway is Homologous recombination - Pandoraea sputorum.
KEGG pathway pspu03440
Class: Genetic Information Processing > Replication and repair
